Organism: Homo sapiens
Evidence: text mining, prediction, high-throughput screens or automatic expansion of pathway diagrams; not curated as such by hand

Text-mined or predicted regulation:
- ZHX2 (Zinc fingers and homeoboxes protein 2) represses transcription of [this gene product] [GEREDB; PMID 17668883]
- Transcription factors without a cited paper, each regulates transcription of [this gene product]: CEBPA, CTCF, EGR1, ESR1, FOXA1, FOXP1, GATA3, HNF4A, PRDM14, TFAP2C, TP53 [PAZAR, DoRothEA confidence D]; EP300, GATA2 [ENCODE-distal]; MBD4, MYBL2 [ReMap, DoRothEA confidence D]; TAL1 [ENCODE-distal, PAZAR, DoRothEA confidence D]; TFAP2A [RegNetwork, TRED, DoRothEA confidence D]

Target: GPC3
Identifier: P51654
Protein name: Glypican-3